Myo-inositol degradation into D-glucuronate in Metarhizium anisopliae BRIP 53293

Class: Polyol metabolism. Proteins placed by automatic annotation (unreviewed entries).

Sub-pathway: D-glucuronate from myo-inositol
Step 1 of 1: inositol oxygenase (EC 1.13.99.1). Genes: H634G_01022 (A0A0D9PBZ1)
  myo-inositol + O2 = D-glucuronate + H2O + H(+) [RHEA:23696]
